NAD biosynthesis in Mobiluncus curtisii ATCC 43063

Genome GCF_000196535.1 (Actinomycetota); 7 of 9 orthologous groups present.

- NadB, Aspartate oxidase (COG0029; EC 1.4.3.16): HMPREF0573_RS02585 (WP_013188807.1, 530 aa)
  L-aspartate + O2 = iminosuccinate + H2O2
- NadA, Quinolinate synthase (COG0379; EC 2.5.1.72): HMPREF0573_RS02590 (WP_013188808.1, 329 aa)
  iminosuccinate + dihydroxyacetone phosphate = quinolinate + phosphate + 2 H2O + H(+)
- NadC, Nicotinate-nucleotide pyrophosphorylase (COG0157; EC 2.4.2.19): HMPREF0573_RS02580 (WP_004011512.1, 304 aa)
  nicotinate beta-D-ribonucleotide + CO2 + diphosphate = quinolinate + 5-phospho-alpha-D-ribose 1-diphosphate + 2 H(+)
- PncB, Nicotinate phosphoribosyltransferase (COG1488; EC 6.3.4.21): HMPREF0573_RS00510 (WP_013188584.1, 445 aa)
  5-phospho-alpha-D-ribose 1-diphosphate + nicotinate + ATP + H2O = nicotinate beta-D-ribonucleotide + ADP + phosphate + diphosphate
- NadD, Nicotinate mononucleotide adenylyltransferase (COG1057; EC 2.7.7.18): HMPREF0573_RS06595 (WP_013189323.1, 230 aa)
  nicotinate beta-D-ribonucleotide + ATP + H(+) = deamido-NAD(+) + diphosphate
- NadE, NAD+ synthase (COG0171; EC 6.3.1.5): HMPREF0573_RS04445 (WP_013189015.1, 703 aa)
  deamido-NAD(+) + NH4(+) + ATP = AMP + diphosphate + NAD(+) + H(+)
- PncC, Nicotinamide mononucleotide deamidase (COG1546; EC 3.5.1.42): HMPREF0573_RS07600 (WP_004010757.1, 161 aa)
  beta-nicotinamide D-ribonucleotide + H2O = nicotinate beta-D-ribonucleotide + NH4(+)
Not found in this genome: NadR (COG1056), NadR3 (COG3172)
